Clusters of the STRING functional association network
Organism: Citrus sinensis

Endosomal Sorting Complex Required For Transport (ESCRT): A0A067DDL2, A0A067DE39, A0A067DJP6, A0A067DLM1, A0A067E513, A0A067EAM6, A0A067EED3, A0A067ELE7, A0A067EVU0, A0A067EXU9, A0A067EYV2, A0A067EZA4, A0A067F1X0, A0A067F4B3, A0A067F5W0, A0A067F7M4, A0A067FGM3, A0A067FYR1, A0A067G2J1, A0A067GEF0, A0A067GFW1, A0A067GKD0, A0A067H446
Snf7 family, and MIT domain: A0A067DE39, A0A067DLM1, A0A067E513, A0A067EAM6, A0A067ELE7, A0A067EVU0, A0A067EXU9, A0A067EYV2, A0A067EZA4, A0A067F4B3, A0A067F5W0, A0A067F7M4, A0A067H446
ESCRT III complex: A0A067DE39, A0A067ELE7, A0A067EYV2, A0A067F5W0, A0A067H446
Snf7, and MIT domain: A0A067E513, A0A067EAM6, A0A067EXU9, A0A067EZA4, A0A067F4B3, A0A067F7M4
ESCRT I complex, and Snf8/Vps36 family: A0A067DDL2, A0A067EED3, A0A067F1X0, A0A067FGM3, A0A067G2J1, A0A067GKD0
Mixed, incl. Endoplasmic reticulum tubular network organization, and Interferon gamma signaling: A0A067DMK3, A0A067E5W4, A0A067F8W8, A0A067FA46, A0A067FMI6, A0A067FV51, A0A067FWP9, A0A067FXS9, A0A067GE12, A0A067GQP4, A0A067GWN2, A0A067H1Q4, A0A067H5A3, A0A067HDH4
Mixed, incl. Senescence domain, and MIT domain: A0A067E5W4, A0A067F8W8, A0A067FV51, A0A067FXS9, A0A067GE12, A0A067GWN2, A0A067HDH4
Endoplasmic reticulum tubular network organization, and Interferon gamma signaling: A0A067FA46, A0A067FWP9, A0A067GQP4, A0A067H1Q4, A0A067H5A3
ANK repeat: A0A067D5B5, A0A067D6I1, A0A067D7U8, A0A067DC58, A0A067DEW7, A0A067DGT8, A0A067DGZ0, A0A067DHD5, A0A067DHI8, A0A067DMJ2, A0A067DMU4, A0A067DNY9, A0A067DPQ7, A0A067DQ13, A0A067DRY3, A0A067DS89, A0A067DTB4, A0A067DTZ1, A0A067DU16, A0A067DWH6, A0A067DWL1, A0A067DY46, A0A067E1U3, A0A067E2V2, A0A067E3E0, A0A067E3R4, A0A067E4F7, A0A067E567, A0A067E7I0, A0A067ECI8, A0A067EEQ8, A0A067EFF0, A0A067EFZ0, A0A067EKE7, A0A067ELS0, A0A067ER25, A0A067ERR1, A0A067ESL2, A0A067EUK8, A0A067F1S4, A0A067F2X0, A0A067F465, A0A067F8W2, A0A067F9D3, A0A067FBC7, A0A067FCH3, A0A067FH11, A0A067FKE2, A0A067FKR3, A0A067FSC7, A0A067FVE4, A0A067FYF7, A0A067G031, A0A067G095, A0A067G1B9, A0A067G1T9, A0A067GGU4, A0A067H2L5
ANK repeat: A0A067D5B5, A0A067D6I1, A0A067DC58, A0A067DEW7, A0A067DGZ0, A0A067DHD5, A0A067DHI8, A0A067DMU4, A0A067DNY9, A0A067DPQ7, A0A067DQ13, A0A067DRY3, A0A067DS89, A0A067DTB4, A0A067DTZ1, A0A067DU16, A0A067DWH6, A0A067DWL1, A0A067DY46, A0A067E1U3, A0A067E2V2, A0A067E3R4, A0A067E4F7, A0A067E567, A0A067E7I0, A0A067ECI8, A0A067EEQ8, A0A067EFF0, A0A067EFZ0, A0A067EKE7, A0A067ELS0, A0A067ER25, A0A067ERR1, A0A067ESL2, A0A067EUK8, A0A067F1S4, A0A067F2X0, A0A067F465, A0A067FBC7, A0A067FCH3, A0A067FH11, A0A067FKE2, A0A067FKR3, A0A067FSC7, A0A067FVE4, A0A067FYF7, A0A067G031, A0A067G095, A0A067G1B9, A0A067G1T9, A0A067GGU4, A0A067H2L5
ANK repeat: A0A067D5B5, A0A067D6I1, A0A067DC58, A0A067DEW7, A0A067DGZ0, A0A067DHD5, A0A067DMU4, A0A067DNY9, A0A067DPQ7, A0A067DRY3, A0A067DTB4, A0A067DTZ1, A0A067DU16, A0A067DWL1, A0A067DY46, A0A067E1U3, A0A067E2V2, A0A067E3R4, A0A067E4F7, A0A067E567, A0A067E7I0, A0A067ECI8, A0A067EEQ8, A0A067EFF0, A0A067EFZ0, A0A067EKE7, A0A067ELS0, A0A067ER25, A0A067ERR1, A0A067EUK8, A0A067F1S4, A0A067F2X0, A0A067F465, A0A067FBC7, A0A067FH11, A0A067FKE2, A0A067FKR3, A0A067FSC7, A0A067FVE4, A0A067FYF7, A0A067G031, A0A067G1B9, A0A067GGU4, A0A067H2L5
ANK repeat: A0A067D5B5, A0A067D6I1, A0A067DC58, A0A067DEW7, A0A067DGZ0, A0A067DNY9, A0A067DPQ7, A0A067DRY3, A0A067DTB4, A0A067DU16, A0A067DWL1, A0A067DY46, A0A067E1U3, A0A067E2V2, A0A067E3R4, A0A067E567, A0A067E7I0, A0A067ECI8, A0A067EEQ8, A0A067EFF0, A0A067EFZ0, A0A067EKE7, A0A067ELS0, A0A067ER25, A0A067ERR1, A0A067EUK8, A0A067F1S4, A0A067F2X0, A0A067F465, A0A067FH11, A0A067FKE2, A0A067FKR3, A0A067FVE4, A0A067FYF7, A0A067G031, A0A067G1B9, A0A067GGU4, A0A067H2L5
ANK repeat: A0A067D5B5, A0A067D6I1, A0A067DC58, A0A067DEW7, A0A067DGZ0, A0A067DNY9, A0A067DPQ7, A0A067DTB4, A0A067DU16, A0A067DWL1, A0A067DY46, A0A067E1U3, A0A067E2V2, A0A067E3R4, A0A067E567, A0A067E7I0, A0A067ECI8, A0A067EEQ8, A0A067EFF0, A0A067EKE7, A0A067ELS0, A0A067ERR1, A0A067EUK8, A0A067F1S4, A0A067F2X0, A0A067F465, A0A067FKE2, A0A067FKR3, A0A067FVE4, A0A067FYF7, A0A067G031, A0A067GGU4, A0A067H2L5
ANK repeat: A0A067D5B5, A0A067D6I1, A0A067DC58, A0A067DGZ0, A0A067DNY9, A0A067DPQ7, A0A067DTB4, A0A067DWL1, A0A067DY46, A0A067E1U3, A0A067E2V2, A0A067E567, A0A067E7I0, A0A067ECI8, A0A067EEQ8, A0A067EKE7, A0A067ELS0, A0A067ERR1, A0A067EUK8, A0A067F1S4, A0A067F2X0, A0A067F465, A0A067FKE2, A0A067FVE4, A0A067FYF7, A0A067GGU4, A0A067H2L5
ANK repeat: A0A067D5B5, A0A067D6I1, A0A067DGZ0, A0A067DTB4, A0A067DWL1, A0A067DY46, A0A067E1U3, A0A067E2V2, A0A067E567, A0A067E7I0, A0A067ECI8, A0A067EEQ8, A0A067EKE7, A0A067ELS0, A0A067ERR1, A0A067EUK8, A0A067F1S4, A0A067F2X0, A0A067FKE2, A0A067FVE4, A0A067FYF7, A0A067H2L5
ANK repeat: A0A067DGZ0, A0A067DTB4, A0A067DWL1, A0A067DY46, A0A067E7I0, A0A067ECI8, A0A067EEQ8, A0A067ERR1, A0A067EUK8, A0A067F1S4, A0A067F2X0, A0A067FVE4, A0A067FYF7, A0A067H2L5
ANK repeat: A0A067E7I0, A0A067EEQ8, A0A067F1S4, A0A067F2X0, A0A067FVE4, A0A067FYF7, A0A067H2L5
Mixed, incl. Positive regulation of anthocyanin metabolic process, and STI1/HOP, DP domain: A0A067D5B5, A0A067D6I1, A0A067E1U3, A0A067E567, A0A067EKE7, A0A067ELS0, A0A067FKE2
Mixed, incl. KHA, dimerisation domain of potassium ion channel, and Protein phosphatase 1 binding: A0A067DEW7, A0A067E3R4, A0A067EFF0, A0A067FKR3, A0A067G031
Mixed, incl. MSP (Major sperm protein) domain, and Rejection of pollen from other species: A0A067DS89, A0A067DWH6, A0A067ESL2, A0A067FCH3, A0A067G095, A0A067G1T9
Preribosome, large subunit precursor, and Ribosomal large subunit biogenesis: A0A067D303, A0A067D5X7, A0A067D6I3, A0A067DGZ7, A0A067DSG6, A0A067DSK3, A0A067DSW3, A0A067DX81, A0A067E054, A0A067E0U3, A0A067E0W5, A0A067E2Z8, A0A067E7D6, A0A067E9B3, A0A067EA76, A0A067EBK4, A0A067EDB0, A0A067EKQ0, A0A067ELB2, A0A067EMM8, A0A067EMQ2, A0A067EN05, A0A067ER58, A0A067EVU7, A0A067EW62, A0A067EX93, A0A067EZ34, A0A067F2P6, A0A067F3M5, A0A067F5L8, A0A067F6B5, A0A067F6Y2, A0A067FD88, A0A067FEX0, A0A067FGX0, A0A067FI91, A0A067FL65, EIF6, A0A067FRG5, A0A067FTA6, EIF6-2, A0A067FWS1, A0A067FZJ8, A0A067G110, A0A067G8E0, A0A067GED9, A0A067GF78, A0A067GGM0, A0A067GK09, A0A067GKN8, A0A067GRK5, A0A067GTX4, A0A067GZP9, A0A067H361, A0A067H3A2, A0A067H6Z9, A0A067H7J7, A0A067HAQ5, A0A067HGU8
Regulation of salicylic acid mediated signaling pathway, and Rejection of pollen from other species: A0A067D336, A0A067D9A8, A0A067DMJ7, A0A067DP79, A0A067DSS5, A0A067DTU3, A0A067DXT2, A0A067EBU5, A0A067EBW6, A0A067GDZ4
Rejection of pollen from other species, and Regulation of salicylic acid mediated signaling pathway: A0A067D336, A0A067DMJ7, A0A067DTU3, A0A067DXT2, A0A067GDZ4
Regulation of salicylic acid mediated signaling pathway, and Ankyrin repeats: A0A067D9A8, A0A067DP79, A0A067DSS5, A0A067EBU5, A0A067EBW6
Mixed, incl. Preribosome, large subunit precursor, and RNA (C5-cytosine) methyltransferase: A0A067D5X7, A0A067D6I3, A0A067DGZ7, A0A067DSG6, A0A067DSK3, A0A067DSW3, A0A067DX81, A0A067E054, A0A067E0W5, A0A067E2Z8, A0A067E7D6, A0A067E9B3, A0A067EA76, A0A067EBK4, A0A067EDB0, A0A067EKQ0, A0A067EMM8, A0A067EMQ2, A0A067EN05, A0A067ER58, A0A067EVU7, A0A067EW62, A0A067EZ34, A0A067F2P6, A0A067F3M5, A0A067F5L8, A0A067F6Y2, A0A067FD88, A0A067FEX0, A0A067FGX0, EIF6, A0A067FRG5, A0A067FTA6, EIF6-2, A0A067FWS1, A0A067FZJ8, A0A067G8E0, A0A067GF78, A0A067GGM0, A0A067GK09, A0A067GKN8, A0A067GRK5, A0A067GZP9, A0A067H6Z9, A0A067H7J7, A0A067HAQ5, A0A067HGU8
Mixed, incl. E3 ubiquitin-protein ligase SINA-like, plant, and SGS domain: A0A067DUJ9, A0A067E0S9, A0A067ENB1, A0A067EXL6, A0A067F6X3, A0A067F6X8, A0A067FAH4, A0A067FFY0, A0A067FGQ2, A0A067FI71, A0A067GSC3
Preribosome, large subunit precursor, and RNA (C5-cytosine) methyltransferase: A0A067D5X7, A0A067D6I3, A0A067DGZ7, A0A067DSK3, A0A067DSW3, A0A067DX81, A0A067E054, A0A067E0W5, A0A067E7D6, A0A067E9B3, A0A067EA76, A0A067EBK4, A0A067EDB0, A0A067EMM8, A0A067EMQ2, A0A067EN05, A0A067ER58, A0A067EVU7, A0A067EW62, A0A067EZ34, A0A067F3M5, A0A067F5L8, A0A067F6Y2, A0A067FD88, A0A067FEX0, A0A067FGX0, EIF6, A0A067FRG5, A0A067FTA6, EIF6-2, A0A067FZJ8, A0A067GK09, A0A067GKN8, A0A067GRK5, A0A067H6Z9, A0A067H7J7, A0A067HGU8
Mixed, incl. SGS domain, and Ankyrin repeat domain-containing protein 60: A0A067EXL6, A0A067F6X3, A0A067FFY0, A0A067FGQ2, A0A067GSC3
Rejection of pollen from other species, and Domain of unknown function: A0A067D549, A0A067D8M1, A0A067DEC0, A0A067EEL8, A0A067F2N9, A0A067GHP4
Preribosome, large subunit precursor, and NOG1, N-terminal helical domain: A0A067D5X7, A0A067DGZ7, A0A067DSK3, A0A067DSW3, A0A067DX81, A0A067E054, A0A067E0W5, A0A067E7D6, A0A067E9B3, A0A067EA76, A0A067EBK4, A0A067EMM8, A0A067EMQ2, A0A067EN05, A0A067ER58, A0A067EW62, A0A067F3M5, A0A067F5L8, A0A067FD88, A0A067FEX0, A0A067FGX0, EIF6, A0A067FRG5, A0A067FTA6, EIF6-2, A0A067FZJ8, A0A067GKN8, A0A067GRK5, A0A067H6Z9, A0A067HGU8
Preribosome, large subunit precursor, and TRASH domain: A0A067D5X7, A0A067DSW3, A0A067DX81, A0A067E0W5, A0A067E7D6, A0A067E9B3, A0A067EBK4, A0A067EMM8, A0A067ER58, A0A067EW62, A0A067F3M5, A0A067F5L8, A0A067FD88, A0A067FGX0, A0A067FRG5, A0A067GKN8, A0A067GRK5, A0A067H6Z9, A0A067HGU8
Mostly uncharacterized, incl. Aquaporin SIP2-1-like, and WHIM2 domain: A0A067D3H3, A0A067DCT7, A0A067DDP1, A0A067DK73, A0A067DQ12, A0A067DT25, A0A067DUX7, A0A067DVV8, A0A067E2I1, A0A067E329, A0A067E731, A0A067E7T7, A0A067EIK6, A0A067EKV0, A0A067EP79, A0A067EQA2, A0A067ERL2, A0A067EXI4, A0A067F1I6, A0A067F3H9, A0A067F460, A0A067FA62, A0A067FFT6, A0A067FIU2, A0A067FJF9, A0A067FJK7, A0A067FTY1, A0A067FUI1, A0A067FW34, A0A067G4P5, A0A067GGC8, A0A067GQ11, A0A067GUP9, A0A067H0G5, A0A067H2Z6, A0A067H5Q0
Mostly uncharacterized, incl. WHIM2 domain, and Bromodomain: A0A067D3H3, A0A067DDP1, A0A067DK73, A0A067DQ12, A0A067DT25, A0A067DUX7, A0A067DVV8, A0A067E2I1, A0A067E329, A0A067E731, A0A067EIK6, A0A067EP79, A0A067EQA2, A0A067ERL2, A0A067EXI4, A0A067F3H9, A0A067F460, A0A067FA62, A0A067FFT6, A0A067FIU2, A0A067FJF9, A0A067FJK7, A0A067FTY1, A0A067FW34, A0A067G4P5, A0A067GGC8, A0A067GQ11, A0A067GUP9, A0A067H0G5, A0A067H2Z6, A0A067H5Q0
Mostly uncharacterized, incl. WHIM2 domain, and Bromodomain: A0A067D3H3, A0A067DDP1, A0A067DK73, A0A067DQ12, A0A067DT25, A0A067DUX7, A0A067DVV8, A0A067E2I1, A0A067E329, A0A067EIK6, A0A067EP79, A0A067EQA2, A0A067ERL2, A0A067EXI4, A0A067F3H9, A0A067FFT6, A0A067FJF9, A0A067FW34, A0A067G4P5, A0A067GGC8, A0A067GQ11, A0A067GUP9, A0A067H0G5, A0A067H2Z6, A0A067H5Q0
Mostly uncharacterized, incl. Aquaporin SIP2-1-like, and Proline-rich protein PRCC: A0A067D3H3, A0A067DDP1, A0A067DK73, A0A067DQ12, A0A067DT25, A0A067DUX7, A0A067DVV8, A0A067E2I1, A0A067E329, A0A067EP79, A0A067EQA2, A0A067ERL2, A0A067EXI4, A0A067F3H9, A0A067FW34, A0A067G4P5, A0A067GQ11, A0A067H0G5, A0A067H2Z6, A0A067H5Q0
Mixed, incl. Aquaporin SIP2-1-like, and Centrosome localization: A0A067D3H3, A0A067DDP1, A0A067DK73, A0A067DVV8, A0A067E2I1, A0A067E329, A0A067EQA2, A0A067ERL2, A0A067G4P5, A0A067H5Q0
Mixed, incl. Aquaporin SIP2-1-like, and Centrosome localization: A0A067D3H3, A0A067E329, A0A067EQA2, A0A067ERL2, A0A067H5Q0
Preribosome, large subunit precursor, and TRASH domain: A0A067DSW3, A0A067DX81, A0A067E7D6, A0A067ER58, A0A067F3M5, A0A067F5L8, A0A067FD88, A0A067GKN8, A0A067GRK5, A0A067H6Z9
Mixed, incl. Proline-rich protein PRCC, and Peroxisome biogenesis protein 22: A0A067DT25, A0A067DUX7, A0A067EXI4, A0A067F3H9, A0A067FW34, A0A067H0G5
WHIM2 domain, and Bromodomain: A0A067EIK6, A0A067FFT6, A0A067FJF9, A0A067GGC8, A0A067GUP9
